Pyrimidine biosynthesis in Moritella viscosa

Genome GCA_000953735.1 (Gammaproteobacteria); 9 of 10 orthologous groups present.

- PyrB, Asparta (COG0540; Hte carbamoyltransferase, catalytic subunit): MVIS_0249 (CED58283.1, 310 aa)
- PyrC, Dihydroorotase (COG0418; EC 3.5.2.3): MVIS_3432 (CED61338.1, 343 aa)
  (S)-dihydroorotate + H2O = N-carbamoyl-L-aspartate + H(+)
- PyrD, Dihydroorotate dehydrogenase (COG0167; EC 1.3.5.2): MVIS_2146 (CED60105.1, 336 aa), MVIS_3120 (CED61037.1, 400 aa)
  (S)-dihydroorotate + a quinone = orotate + a quinol
- PyrE, Orotate phosphoribosyltransferase (COG0461; EC 2.4.2.10): MVIS_0137 (CED58175.1, 213 aa)
  orotidine 5'-phosphate + diphosphate = orotate + 5-phospho-alpha-D-ribose 1-diphosphate
- PyrF, Orotidine-5'-phosphate decarboxylase (COG0284; EC 4.1.1.23): MVIS_2571 (CED60509.1, 233 aa)
  orotidine 5'-phosphate + H(+) = UMP + CO2
- Adk, Adenylate kinase (COG0563; EC 2.7.4.3): MVIS_1607 (CED59591.1, 214 aa)
  AMP + ATP = 2 ADP
- PyrH, Uridylate kinase (COG0528; EC 2.7.4.22): MVIS_3849 (CED61742.1, 245 aa)
  UMP + ATP = UDP + ADP
- Ndk, Nucleoside diphosphate kinase (COG0105; EC 2.7.4.6): MVIS_0665 (CED58694.1, 141 aa)
  (1) a ribonucleoside 5'-diphosphate + ATP = a ribonucleoside 5'-triphosphate + ADP. (2) a 2'-deoxyribonucleoside 5'-diphosphate + ATP = a 2'-deoxyribonucleoside 5'-triphosphate + ADP
- PyrG, CTP synthase (UTP-ammonia lyase) (COG0504; EC 6.3.4.2): MVIS_0435 (CED58466.1, 545 aa)
  UTP + L-glutamine + ATP + H2O = CTP + L-glutamate + ADP + phosphate + 2 H(+)
Not found in this genome: AllB (COG0044)
